Valine, leucine, and isoleucine metabolism in Salinisphaera shabanensis E1L3A
Subsystem of EMBL GEMs Salinisphaera shabanensis E1L3A, a genome-scale metabolic model of Salinisphaera shabanensis E1L3A. It holds 20 reactions and 15 genes.
The model file names no subsystems; reactions are grouped by the subsystem or pathway that their identifiers have in BiGG, VMH, KEGG or MetaCyc, so a group may be only a fragment of its pathway.

1. 3-hydroxyisobutyryl-CoA hydrolase (3HBCOAHL), EC 3.1.2.4
   H2O + (S)-3-Hydroxyisobutyryl-CoA => CoA + H+ + 3-Hydroxy-2-methylpropanoate  (cytosol)

2. 3-hydroxyisobutyrate dehydrogenase (HIBDkt), EC 1.1.1.35
   NAD+ + 3-Hydroxy-2-methylpropanoate => H+ + NADH + (S)-Methylmalonate semialdehyde  (cytosol)
   Genes: WP_006913875.1 or WP_006913953.1

3. Acetolactate synthase (ACLS), EC 2.2.1.6
   H+ + 2 Pyruvate => (S)-2-Acetolactate + CO2  (cytosol)
   Genes: WP_006914267.1 or (WP_006914267.1 and WP_006914268.1)

4. Ketol-acid reductoisomerase (2,3-dihydroxy-3-methylbutanoate) (KARA1), EC 1.1.1.86
   (R)-2,3-Dihydroxy-3-methylbutanoate + NADP+ <=> (S)-2-Acetolactate + H+ + NADPH  (cytosol)
   Genes: WP_006914269.1

5. Acyl CoA dehydrogenase  isobutyryl CoA (ACOADH2), EC 1.3.99.2
   O2 + 2 Isobutyryl-CoA => 2 H2O + 2 2-Methylprop-2-enoyl-CoA  (cytosol)
   Genes: WP_006913878.1

6. Dihydroxy-acid dehydratase (2,3-dihydroxy-3-methylbutanoate) (DHAD1), EC 4.2.1.9
   (R)-2,3-Dihydroxy-3-methylbutanoate => 3-Methyl-2-oxobutanoate + H2O  (cytosol)
   Genes: WP_006915374.1

7. 2-isopropylmalate synthase (IPPS), EC 2.3.3.13
   3-Methyl-2-oxobutanoate + Acetyl-CoA + H2O => 3-Carboxy-3-hydroxy-4-methylpentanoate + CoA + H+  (cytosol)
   Genes: WP_021031323.1

8. 2-isopropylmalate hydratase (IPPMIb), EC 4.2.1.33
   2-Isopropylmaleate + H2O <=> 3-Carboxy-3-hydroxy-4-methylpentanoate  (cytosol)
   Genes: WP_021031673.1 or (WP_006912516.1 and WP_021031673.1)

9. Valine dehydrogenase (VALDHr), EC 1.4.1.23, 1.4.1.9
   H2O + NAD+ + L-Valine <=> 3-Methyl-2-oxobutanoate + H+ + NADH + Ammonium  (cytosol)
   Genes: WP_021031560.1

10. Valine transaminase (VALTA), EC 2.6.1.6
   2-Oxoglutarate + L-Valine <=> 3-Methyl-2-oxobutanoate + L-Glutamate  (cytosol)
   Genes: WP_006913544.1

11. Isoleucine transaminase (ILETA), EC 2.6.1.42
   2-Oxoglutarate + L-Isoleucine <=> (S)-3-Methyl-2-oxopentanoate + L-Glutamate  (cytosol)
   Genes: WP_006913544.1

12. Leucine transaminase (irreversible) (LEUTAi), EC 2.6.1.67
   4-Methyl-2-oxopentanoate + L-Glutamate => 2-Oxoglutarate + L-Leucine  (cytosol)
   Genes: WP_006913544.1

13. L leucine dehydrogenase (LLEUDr), EC 1.4.1.9
   H2O + L-Leucine + NAD+ <=> 4-Methyl-2-oxopentanoate + H+ + NADH + Ammonium  (cytosol)
   Genes: WP_021031560.1

14. 3-isopropylmalate dehydrogenase (IPMD), EC 1.1.1.85
   3-Carboxy-2-hydroxy-4-methylpentanoate + NAD+ => 3-Carboxy-4-methyl-2-oxopentanoate + H+ + NADH  (cytosol)
   Genes: WP_006912515.1

15. 2-Oxo-4-methyl-3-carboxypentanoate decarboxylation (OMCDC), EC 1.1.1.85
   3-Carboxy-4-methyl-2-oxopentanoate + H+ => 4-Methyl-2-oxopentanoate + CO2  (cytosol)
   Genes: none (spontaneous)

16. 3-isopropylmalate dehydratase (IPPMIa), EC 4.2.1.33
   3-Carboxy-2-hydroxy-4-methylpentanoate <=> 2-Isopropylmaleate + H2O  (cytosol)
   Genes: WP_021031673.1 or (WP_006912516.1 and WP_021031673.1)

17. L-threonine deaminase (THRD_L), EC 4.3.1.19
   L-Threonine => 2-Oxobutanoate + Ammonium  (cytosol)
   Genes: WP_006912114.1 or WP_006913574.1

18. 2-aceto-2-hydroxybutanoate synthase (ACHBS), EC 2.2.1.6
   2-Oxobutanoate + H+ + Pyruvate => (S)-2-Aceto-2-hydroxybutanoate + CO2  (cytosol)
   Genes: WP_006914267.1 and WP_006914268.1

19. Ketol-acid reductoisomerase (2-Acetolactate) (KARA2), EC 1.1.1.86
   (S)-2-Aceto-2-hydroxybutanoate + H+ + NADPH <=> (R)-2,3-Dihydroxy-3-methylpentanoate + NADP+  (cytosol)
   Genes: WP_006914269.1

20. Dihydroxy-acid dehydratase (2,3-dihydroxy-3-methylpentanoate) (DHAD2), EC 4.2.1.9
   (R)-2,3-Dihydroxy-3-methylpentanoate => (S)-3-Methyl-2-oxopentanoate + H2O  (cytosol)
   Genes: WP_006915374.1

Genes: WP_006914267.1, WP_006914268.1, WP_006913878.1, WP_006915374.1, WP_006913875.1, WP_006913953.1, WP_006913544.1, WP_006912515.1, WP_021031673.1, WP_006912516.1, WP_021031323.1, WP_006914269.1, WP_021031560.1, WP_006912114.1, WP_006913574.1